A KEGG organism pathway
Organism: Malurus melanocephalus (red-backed fairy wren) (Eukaryotes > Animals > Birds > Passeriformes)
Projected from a reference pathway through KEGG orthologs, so not all of it need apply to this organism.

## Reactions
Ammonia => Carbamoyl phosphate. 2 ATP + Ammonia + CO2 + H2O <=> 2 ADP + Orthophosphate + Carbamoyl phosphate (R00149, EC 6.3.4.16). Catalysed by carbamoyl-phosphate synthase (ammonia): CPS1 (130588855).
Ammonia => L-Glutamine. ATP + L-Glutamate + Ammonia <=> ADP + Orthophosphate + L-Glutamine (R00253, EC 6.3.1.2). Catalysed by glutamine synthetase: 130580691, GLUL (130583581).
L-Glutamate <=> Ammonia. L-Glutamate + NAD+ + H2O <=> 2-Oxoglutarate + Ammonia + NADH + H+ (R00243, EC 1.4.1.3). Catalysed by glutamate dehydrogenase (NAD(P)+): GLUD1 (130576629).
L-Glutamate <=> Ammonia. L-Glutamate + NADP+ + H2O <=> 2-Oxoglutarate + Ammonia + NADPH + H+ (R00248, EC 1.4.1.3). Catalysed by glutamate dehydrogenase (NAD(P)+): GLUD1.
CO2 => HCO3-. HCO3- + H+ <=> CO2 + H2O (R10092, EC 4.2.1.1). Catalysed by carbonic anhydrase: CA12 (130575027), CA9 (130575581), 130576436, 130576442, 130576443, 130582200, CA7 (130577376), CA5A (130583516), CA6 (130579307), CA8 (130579947); carbonic anhydrase 2: 130576434; carbonic anhydrase 4: 130586986.

This pathway is Nitrogen metabolism - Malurus melanocephalus (red-backed fairy wren).
KEGG pathway mmea00910
Class: Metabolism > Energy metabolism

The biological process of the nitrogen cycle is a complex interplay among different microorganisms catalyzing different reactions, where nitrogen is found in various oxidation states ranging from +5 in nitrate to -3 in ammonia. The core nitrogen cycle involves four reduction pathways and two oxidation pathways. Nitrogen fixation is the process of reducing atmospheric molecular nitrogen to ammonia, a biologically useful reduced form incorporated into amino acids and other vital compounds. The ability of fixing atmospheric nitrogen by the nitrogenase enzyme complex is present in restricted prokaryotes (diazotrophs). The other reduction pathways are assimilatory nitrate reduction and dissimilatory nitrate reduction both for conversion to ammonia, and denitrification. Denitrification is a respiration in which nitrate or nitrite is reduced as a terminal electron acceptor under low oxygen or anoxic conditions, producing gaseous nitrogen compounds (N2, NO and N2O) to the atmosphere. The two oxidation pathways are nitrification and anaerobic ammonium oxidation (anammox). Nitrification is the oxidation of ammonia (NH3) with oxygen into nitrite followed by the oxidation of nitrite into nitrate. The first step is performed by ammonia-oxidizing microorganisms (e.g., Nitrosomonas and Nitrosococcus) and the second step by nitrite-oxidizing microorganisms (e.g., Nitrobacter). Anammox is a biochemical process of oxidizing ammonium (NH4+) into dinitrogen gas (N2) using nitrite as an electron acceptor. It occurs in the anammoxosome, a membrane bound compartment inside the cytoplasm, of anammox bacteria (e.g., Planctomycetes).
